AMP biosynthesis via salvage pathway in Roseofilum reptotaenium AO1-A

Class: Purine metabolism. Proteins placed by automatic annotation (unreviewed entries).

Sub-pathway: AMP from ADP
Step 1 of 1: adenylate kinase (EC 2.7.4.3). Genes: adk (BI308_21850, A0A1L9QLC5), adk (BI308_22100, A0A1L9QLG1)
  AMP + ATP = 2 ADP [RHEA:12973]

Sub-pathway: AMP from adenine
Step 1 of 1: adenine phosphoribosyltransferase (EC 2.4.2.7). Genes: apt (BI308_09245, A0A1L9QTD5)
  AMP + diphosphate = 5-phospho-alpha-D-ribose 1-diphosphate + adenine [RHEA:16609]
